EMBL GEMs Jeotgalicoccus marinus DSM 19772: Transport, extracellular
Organism: Jeotgalicoccus marinus DSM 19772
38 reactions and 21 genes.
The model file names no subsystems; reactions are grouped by the subsystem or pathway that their identifiers have in BiGG, VMH, KEGG or MetaCyc, so a group may be only a fragment of its pathway.

1. Acetaldehyde reversible transport (ACALDt)
   Acetaldehyde [extracellular space] ⇌ Acetaldehyde [cytosol]
   Genes: none (spontaneous)

2. L alanine reversible transport via proton symport (ALAt2r)
   L-Alanine [extracellular space] + H+ [extracellular space] ⇌ L-Alanine [cytosol] + H+ [cytosol]
   Genes: WP_026866244.1 or WP_026866878.1

3. Butyrate transport via proton symport, reversible (BUTt2r)
   Butyrate (n-C4:0) [extracellular space] + H+ [extracellular space] ⇌ Butyrate (n-C4:0) [cytosol] + H+ [cytosol]

4. Benzoate transport (diffusion) (BZt)
   Benzoate [extracellular space] ⇌ Benzoate [cytosol]
   Genes: none (spontaneous)

5. Lysine/Cadaverine antiporter (CADVt)
   1,5-Diaminopentane [cytosol] + H+ [extracellular space] + L-Lysine [extracellular space] → H+ [cytosol] + L-Lysine [cytosol] + 1,5-Diaminopentane [extracellular space]

6. Choline transport via proton symport (CHLt2)
   Choline [extracellular space] + H+ [extracellular space] ⇌ Choline [cytosol] + H+ [cytosol]
   Genes: WP_026865979.1

7. Citrate transport via succinate antiport (CITt7)
   Succinate [cytosol] + Citrate [extracellular space] → Citrate [cytosol] + Succinate [extracellular space]
   Genes: WP_035855244.1

8. CO2 transporter via diffusion (CO2t)
   CO2 [extracellular space] ⇌ CO2 [cytosol]
   Genes: none (spontaneous)

9. Cytidine transport in via sodium symport (CYTDt4)
   Cytidine [extracellular space] + Sodium [extracellular space] → Cytidine [cytosol] + Sodium [cytosol]
   Genes: WP_026866168.1

10. Deoxyadenosine transport in via proton symport (DADNt2)
   Deoxyadenosine [extracellular space] + H+ [extracellular space] → Deoxyadenosine [cytosol] + H+ [cytosol]
   Genes: WP_026866168.1

11. M-diaminopimelic acid ABC transport (DAPabc)
   ATP [cytosol] + H2O [cytosol] + Meso-2,6-Diaminoheptanedioate [extracellular space] → Meso-2,6-Diaminoheptanedioate [cytosol] + ADP [cytosol] + H+ [cytosol] + Phosphate [cytosol]

12. Deoxycytidine transport in via proton symport (DCYTt2)
   Deoxycytidine [extracellular space] + H+ [extracellular space] → Deoxycytidine [cytosol] + H+ [cytosol]
   Genes: WP_026866168.1

13. Deoxyribose transport via ABC system (DRIBabc)
   ATP [cytosol] + H2O [cytosol] + Deoxyribose [extracellular space] → ADP [cytosol] + H+ [cytosol] + Phosphate [cytosol] + Deoxyribose [cytosol]

14. Deoxyuridine transport in via proton symport (DURIt2)
   Deoxyuridine [extracellular space] + H+ [extracellular space] → Deoxyuridine [cytosol] + H+ [cytosol]
   Genes: WP_026866168.1

15. Ethanolamine transport via diffusion  extracellular (ETHAt)
   Ethanolamine [extracellular space] ⇌ Ethanolamine [cytosol]

16. Fructose transport via PEP:Pyr PTS (f6p generating) (FRUpts2)
   Phosphoenolpyruvate [cytosol] + D-Fructose [extracellular space] → D-Fructose 6-phosphate [cytosol] + Pyruvate [cytosol]

17. Glycolate transport via proton symport, reversible (GLYCLTt2r)
   Glycolate [extracellular space] + H+ [extracellular space] ⇌ Glycolate [cytosol] + H+ [cytosol]

18. Guanine reversible transport via proton symport (GUAt2r)
   Guanine [extracellular space] + H+ [extracellular space] → Guanine [cytosol] + H+ [cytosol]
   Genes: WP_026865809.1

19. H2O transport via diffusion (H2Ot)
   H2O [extracellular space] ⇌ H2O [cytosol]
   Genes: none (spontaneous)

20. H2St
   Hydrogen sulfide [extracellular space] ⇌ Hydrogen sulfide [cytosol]
   Genes: none (spontaneous)

21. Hypoxanthine reversible transport via proton symport (HXANt2r)
   H+ [extracellular space] + Hypoxanthine [extracellular space] → H+ [cytosol] + Hypoxanthine [cytosol]
   Genes: WP_026865809.1

22. Potassium reversible transport  via proton symport (Kt2r)
   H+ [extracellular space] + Potassium [extracellular space] → H+ [cytosol] + Potassium [cytosol]
   Genes: WP_026867475.1 or (WP_026867436.1 and WP_026867475.1)

23. Sodium proton antiporter  HNA is 11 (NAt3_1)
   Sodium [cytosol] + H+ [extracellular space] → H+ [cytosol] + Sodium [extracellular space]
   Genes: WP_026867026.1 or WP_026867370.1 or WP_026867371.1 or WP_026867373.1 or WP_026867375.1 or WP_035857165.1 or WP_051220561.1 or (WP_026867370.1 and WP_026867371.1 and WP_026867372.1 and WP_026867373.1 and WP_026867375.1 and WP_035857165.1 and WP_051220561.1)

24. Sodium proton antiporter (H:NA is 1.5) (NAt3_15)
   2 Sodium [cytosol] + 3 H+ [extracellular space] → 3 H+ [cytosol] + 2 Sodium [extracellular space]
   Genes: WP_026865825.1

25. Nicotinamide acid uptake (NCAMUP)
   Nicotinamide [extracellular space] → Nicotinamide [cytosol]

26. Ammonia reversible transport (NH4t)
   Ammonium [extracellular space] ⇌ Ammonium [cytosol]
   Genes: none (spontaneous)

27. Nmntp (NMNTP)
   H+ [extracellular space] + NMN [extracellular space] → H+ [cytosol] + NMN [cytosol]

28. NO transport (diffusion) (NOt)
   Nitric oxide [extracellular space] ⇌ Nitric oxide [cytosol]

29. O2 transport  diffusion (O2t)
   O2 [extracellular space] ⇌ O2 [cytosol]
   Genes: none (spontaneous)

30. Pantothenate reversible transport via proton symport (PNTOt2)
   H+ [extracellular space] + (R)-Pantothenate [extracellular space] ⇌ H+ [cytosol] + (R)-Pantothenate [cytosol]

31. L proline reversible transport via proton symport (PROt2r)
   H+ [extracellular space] + L-Proline [extracellular space] ⇌ H+ [cytosol] + L-Proline [cytosol]
   Genes: WP_026867059.1 or WP_026867659.1

32. Na+/Proline-L symporter (PROt4)
   Sodium [extracellular space] + L-Proline [extracellular space] → Sodium [cytosol] + L-Proline [cytosol]
   Genes: WP_026865837.1

33. Spermidine transport out via proton antiport (SPMDt3)
   Spermidine [cytosol] + H+ [extracellular space] → H+ [cytosol] + Spermidine [extracellular space]
   Genes: WP_026865854.1

34. Thymidine transport in via sodium symport (THMDt4)
   Sodium [extracellular space] + Thymidine [extracellular space] → Sodium [cytosol] + Thymidine [cytosol]
   Genes: WP_026866168.1

35. Thiamine transport in via proton symport (THMt2)
   H+ [extracellular space] + Thiamin [extracellular space] → H+ [cytosol] + Thiamin [cytosol]

36. L-threonine  via sodium symport (THRt4)
   Sodium [extracellular space] + L-Threonine [extracellular space] → Sodium [cytosol] + L-Threonine [cytosol]

37. Uridine transport in via proton symport (URIt2)
   H+ [extracellular space] + Uridine [extracellular space] → H+ [cytosol] + Uridine [cytosol]
   Genes: WP_026866168.1

38. Uridine transport in via sodium symport (URIt4)
   Sodium [extracellular space] + Uridine [extracellular space] → Sodium [cytosol] + Uridine [cytosol]
   Genes: WP_026866168.1